MapMan bin: Multi-process regulation > Programmed Cell Death (PCD) system > BON-interacting PCD co-suppressor (BAP)
Species: Gossypium hirsutum
Database: MapMan bin assignment (PLAZA 5.0)
Identifier: 27.2.6
Parent bin: Multi-process regulation > Programmed Cell Death (PCD) system

Genes assigned to this bin (6):
- Gohir.A11G086200
- Gohir.A12G104400
- Gohir.A12G104600
- Gohir.D11G090400
- Gohir.D12G108300
- Gohir.D12G108400
